Coenzyme metabolism > coenzyme A biosynthesis > pantothenate biosynthesis > ketopantoate hydroxymethyltransferase
Musa acuminata, MapMan bin assignment (PLAZA 5.0)

Identifier: 7.4.1.1
Parent bin: Coenzyme metabolism > coenzyme A biosynthesis > pantothenate biosynthesis

Genes assigned to this bin (1):
- Ma10_g14820
